Organism: Saccharum spontaneum
Source: MapMan bin assignment (PLAZA 5.0)

Genes assigned to this bin (4):
Sspon.02G0013750-4D, Sspon.02G0013750-2B, Sspon.02G0013750-3C, Sspon.02G0013750-1A

MapMan bin: Polyamine metabolism > spermidine biosynthesis > thermospermine synthase
Identifier: 8.2.4
Parent bin: Polyamine metabolism > spermidine biosynthesis
